# Sulfur metabolism - Mycobacterium senriense
KEGG pathway mser00920
Organism: Mycobacterium senriense (Prokaryotes > Bacteria > Actinomycetota > Mycobacterium)
The steps and any description are KEGG's general ones. This genome's genes are matched to them by orthology.
Only part of this genome's gene assignments is listed here.
Class: Metabolism > Energy metabolism

Assimilatory sulfate reduction, sulfate => H2S (module M00176, complete in this genome)
1) Sulfate <=> Adenylyl sulfate. ATP + Sulfate <=> Diphosphate + Adenylyl sulfate (R00529, EC 2.7.7.4). Catalysed by bifunctional enzyme CysN/CysC: cysNC (MTY59_32490); sulfate adenylyltransferase subunit 2: cysD (MTY59_32480).
2) Adenylyl sulfate => 3'-Phosphoadenylyl sulfate. ATP + Adenylyl sulfate <=> ADP + 3'-Phosphoadenylyl sulfate (R00509, EC 2.7.1.25). Catalysed by adenylylsulfate kinase: cysC (MTY59_31460); bifunctional enzyme CysN/CysC: cysNC.
3) 3'-Phosphoadenylyl sulfate => Sulfite. Thioredoxin + 3'-Phosphoadenylyl sulfate <=> Thioredoxin disulfide + Sulfite + Adenosine 3',5'-bisphosphate (R02021, EC 1.8.4.8). Catalysed by phosphoadenosine phosphosulfate reductase: cysH (MTY59_35510).
4) Sulfite <=> Hydrogen sulfide. Hydrogen sulfide + 6 Oxidized ferredoxin + 3 H2O <=> Sulfite + 6 Reduced ferredoxin + 6 H+ (R00859, EC 1.8.7.1). Catalysed by sulfite reductase (ferredoxin): sir (MTY59_35520), sir (MTY59_37430).

Cysteine biosynthesis, serine => cysteine (module M00021, complete in this genome)
1) L-Serine => O-Acetyl-L-serine. L-Serine + Acetyl-CoA <=> O-Acetyl-L-serine + CoA (R00586, EC 2.3.1.30). Catalysed by serine O-acetyltransferase: cysE (MTY59_36190).
2) O-Acetyl-L-serine + Hydrogen sulfide => L-Cysteine. O-Acetyl-L-serine + Hydrogen sulfide <=> L-Cysteine + Acetate (R00897, EC 2.5.1.47). Catalysed by cysteine synthase: MTY59_22980, cysK1 (MTY59_36200).

Further reactions
* 3'-Phosphoadenylyl sulfate => Adenylyl sulfate. 3'-Phosphoadenylyl sulfate + H2O <=> Adenylyl sulfate + Orthophosphate (R00508, EC 3.1.3.7). Catalysed by bifunctional oligoribonuclease and PAP phosphatase NrnA: nrnA (MTY59_52830).
* O-Succinyl-L-homoserine + Hydrogen sulfide => Succinate + L-Homocysteine. O-Succinyl-L-homoserine + Hydrogen sulfide <=> L-Homocysteine + Succinate (R01288, EC 2.5.1.48, 2.5.1.-). Catalysed by cystathionine gamma-synthase: metB (MTY59_30240); O-succinylhomoserine sulfhydrylase: metZ (MTY59_10020).
* Methanethiol => Dimethyl sulfide. S-Adenosyl-L-methionine + Methanethiol <=> S-Adenosyl-L-homocysteine + Dimethyl sulfide (R11546, EC 2.1.1.334). Catalysed by methanethiol S-methyltransferase: MTY59_04020.
* Thiosulfate => Sulfite. Thiosulfate + Cyanide ion <=> Sulfite + Thiocyanate (R01931, EC 2.8.1.1). Catalysed by thiosulfate/3-mercaptopyruvate sulfurtransferase: sseA (MTY59_04570), cysA2 (MTY59_26090), sseB (MTY59_37270).
* L-Homoserine => O-Succinyl-L-homoserine. Succinyl-CoA + L-Homoserine <=> CoA + O-Succinyl-L-homoserine (R01777, EC 2.3.1.46). Catalysed by homoserine O-acetyltransferase/O-succinyltransferase: metX (MTY59_05270).

Other genes on the map
* cysT (MTY59_35480): sulfate/thiosulfate transport system permease protein [K02046]
* MTY59_39960: ABC transporter substrate-binding protein [K15553]

Modules complete in this genome
* Cysteine biosynthesis, serine => cysteine (M00021)
* Assimilatory sulfate reduction, sulfate => H2S (M00176)
